L-valine biosynthesis in Nocardioides luti

Class: Amino-acid biosynthesis. Proteins placed by automatic annotation (unreviewed entries).

Sub-pathway: L-valine from pyruvate
Step 1 of 4: acetolactate synthase (EC 2.2.1.6). Genes: H5V45_04900 (A0A7X0RE71), ilvN (H5V45_04895, A0A7X0V9U0)
  2 pyruvate + H(+) = (2S)-2-acetolactate + CO2 [RHEA:25249]
Step 2 of 4: ketol-acid reductoisomerase (NADP(+)) (EC 1.1.1.86); ketol-acid reductoisomerase [NAD(P)(+)] (EC 1.1.1.383). Genes: ilvC (H5V45_04890, A0A7X0V9H3)
  (2R)-2,3-dihydroxy-3-methylbutanoate + NADP(+) = (2S)-2-acetolactate + NADPH + H(+) [RHEA:22068]
  (2R,3R)-2,3-dihydroxy-3-methylpentanoate + NADP(+) = (S)-2-ethyl-2-hydroxy-3-oxobutanoate + NADPH + H(+) [RHEA:13493]
Step 3 of 4: dihydroxy-acid dehydratase (EC 4.2.1.9). Genes: ilvD (H5V45_04950, A0A7X0V9I5)
  (2R,3R)-2,3-dihydroxy-3-methylpentanoate = (S)-3-methyl-2-oxopentanoate + H2O [RHEA:27694]
  (2R)-2,3-dihydroxy-3-methylbutanoate = 3-methyl-2-oxobutanoate + H2O [RHEA:24809]
Step 4 of 4: branched-chain-amino-acid transaminase (EC 2.6.1.42). Genes: H5V45_04785 (A0A7X0RGI6)
  L-valine + 2-oxoglutarate = 3-methyl-2-oxobutanoate + L-glutamate [RHEA:24813]
  L-isoleucine + 2-oxoglutarate = (S)-3-methyl-2-oxopentanoate + L-glutamate [RHEA:24801]
  L-leucine + 2-oxoglutarate = 4-methyl-2-oxopentanoate + L-glutamate [RHEA:18321]
